MapMan bin: Nucleotide metabolism > pyrimidines > catabolism > pseudouridine catabolic pathway
Species: Tarenaya hassleriana
Database: MapMan bin assignment (PLAZA 5.0)
Identifier: 6.2.4.7
Parent bin: Nucleotide metabolism > pyrimidines > catabolism
Child terms with annotated genes: Nucleotide metabolism > pyrimidines > catabolism > pseudouridine catabolic pathway > pseudouridine kinase (PUKI) (1); Nucleotide metabolism > pyrimidines > catabolism > pseudouridine catabolic pathway > pseudouridine monophosphate glycosylase (PUMY) (1)

Nucleotide metabolism > pyrimidines > catabolism > pseudouridine catabolic pathway > pseudouridine kinase (PUKI) (1):
- THA.LOC104804910

Nucleotide metabolism > pyrimidines > catabolism > pseudouridine catabolic pathway > pseudouridine monophosphate glycosylase (PUMY) (1):
- THA.LOC104804468
